Methane metabolism - Streptococcus parauberis
KEGG pathway stk00680
Organism: Streptococcus parauberis (Prokaryotes > Bacteria > Bacilli > Streptococcus)
Derived from the reference map by orthology, which does not show that the pathway is active here.
Class: Metabolism > Energy metabolism

Methane is metabolized principally by methanotrophs and methanogens in the global carbon cycle. Methanotrophs consume methane as the only source of carbon, while methanogens produce methane as a metabolic byproduct. Methylotrophs, which are microorganisms that can obtain energy for growth by oxidizing one-carbon compounds, such as methanol and methane, are situated between methanotrophs and methanogens. Methanogens can obtain energy for growth by converting a limited number of substrates to methane under anaerobic conditions. Three types of methanogenic pathways are known: CO2 to methane, methanol to methane, and acetate to methane. Methanogens use 2-mercaptoethanesulfonate (CoM; coenzyme M) as the terminal methyl carrier in methanogenesis and have four enzymes for CoM biosynthesis. Coenzyme B-Coenzyme M heterodisulfide reductase (Hdr), requiring for the final reaction steps of methanogenic pathway, is divided into two types: cytoplasmic HdrABC in most methanogens and membrane-bound HdrED in Methanosarcina species. In methanotrophs and methyltrophs methane is oxidized to form formaldehyde, which is at the diverging point for further oxidation to CO2 for energy source and assimilation for biosynthesis. There are three pathways that convert formaldehyde to C2 or C3 compounds: serine pathway, ribulose monophosphate pathway, and xylulose monophosphate pathway. The first two pathways are found in prokaryotes and the third is found in yeast. As a special case of methylotrophs, various amines can be used as carbon sources in trimethylamine metabolism.

Serine biosynthesis, glycerate-3P => serine (module M00020, complete in this genome):
1. 3-Phospho-D-glycerate => 3-Phosphonooxypyruvate. 3-Phospho-D-glycerate + NAD+ <=> 3-Phosphonooxypyruvate + NADH + H+ (R01513, EC 1.1.1.95). Catalysed by D-3-phosphoglycerate dehydrogenase / 2-oxoglutarate reductase: STP_1312.
2. 3-Phosphonooxypyruvate => O-Phospho-L-serine. O-Phospho-L-serine + 2-Oxoglutarate <=> 3-Phosphonooxypyruvate + L-Glutamate (R04173, EC 2.6.1.52). Catalysed by phosphoserine aminotransferase: serC (STP_1314).
3. O-Phospho-L-serine => L-Serine. O-Phospho-L-serine + H2O <=> L-Serine + Orthophosphate (R00582, EC 3.1.3.3). Catalysed by phosphoserine phosphatase: STP_0464.

Formaldehyde assimilation, ribulose monophosphate pathway (module M00345, partly present):
1. D-Ribulose 5-phosphate + Formaldehyde => D-arabino-Hex-3-ulose 6-phosphate. Reaction R05338. No gene is listed for this step.
2. D-arabino-Hex-3-ulose 6-phosphate => D-Fructose 6-phosphate. Reaction R05339. No gene is listed for this step.
3. D-Fructose 6-phosphate => D-Fructose 1,6-bisphosphate. ATP + D-Fructose 6-phosphate <=> ADP + D-Fructose 1,6-bisphosphate (R00756, EC 2.7.1.11). Catalysed by 6-phosphofructokinase 1: pfk (STP_0833).
4. D-Fructose 1,6-bisphosphate <=> D-Glyceraldehyde 3-phosphate. D-Fructose 1,6-bisphosphate <=> Glycerone phosphate + D-Glyceraldehyde 3-phosphate (R01068, EC 4.1.2.13). Catalysed by fructose-bisphosphate aldolase, class II: fba (STP_1424).

Further reactions:
* Glycine => L-Serine. 5,10-Methylenetetrahydrofolate + Glycine + H2O <=> Tetrahydrofolate + L-Serine (R00945, EC 2.1.2.1). Catalysed by glycine hydroxymethyltransferase: glyA (STP_0687).
* 2-Phospho-D-glycerate <=> Phosphoenolpyruvate. 2-Phospho-D-glycerate <=> Phosphoenolpyruvate + H2O (R00658, EC 4.2.1.11). Catalysed by enolase 1/2/3: STP_0468.
* Phosphoenolpyruvate => Oxaloacetate. Orthophosphate + Oxaloacetate <=> H2O + Phosphoenolpyruvate + CO2 (R00345, EC 4.1.1.31). Catalysed by phosphoenolpyruvate carboxylase: ppc (STP_0410).
* Acetate <=> Acetyl phosphate. ATP + Acetate <=> ADP + Acetyl phosphate (R00315, EC 2.7.2.1). Catalysed by acetate kinase: ackA (STP_1582).
* Acetyl phosphate <=> Acetyl-CoA. Acetyl-CoA + Orthophosphate <=> CoA + Acetyl phosphate (R00230, EC 2.3.1.8). Catalysed by phosphate acetyltransferase: STP_0667.
* D-Fructose 1,6-bisphosphate => D-Fructose 6-phosphate. D-Fructose 1,6-bisphosphate + H2O <=> D-Fructose 6-phosphate + Orthophosphate (R00762, EC 3.1.3.11). Catalysed by fructose-1,6-bisphosphatase III: STP_0423.
* L-Serine => 5,10-Methylenetetrahydromethanopterin. L-Serine + 5,6,7,8-Tetrahydromethanopterin <=> 5,10-Methylenetetrahydromethanopterin + Glycine + H2O (R09099, EC 2.1.2.1). Catalysed by glycine hydroxymethyltransferase: glyA.
* 2-Phospho-D-glycerate <=> 3-Phospho-D-glycerate (R01518, EC 5.4.2.11). Catalysed by 2,3-bisphosphoglycerate-dependent phosphoglycerate mutase: STP_1097.

Compounds on the reference map, across all species:
CO2; Pyruvate; Acetyl-CoA; Acetate; Oxaloacetate; Glycine; Glyoxylate; Formate; L-Serine; Formaldehyde; Phosphoenolpyruvate; L-Tyrosine; D-Fructose 6-phosphate; Tetrahydrofolate; Glycerone phosphate; D-Glyceraldehyde 3-phosphate; Methanol; 5,10-Methylenetetrahydrofolate; (S)-Malate; Hydroxypyruvate; Glycerone; 3-Phospho-D-glycerate; D-Ribulose 5-phosphate; Methylamine; Acetyl phosphate; D-Xylulose 5-phosphate; CO; D-Glycerate; 2-Oxoadipate; D-Fructose 1,6-bisphosphate; Tyramine; Dimethylamine; Trimethylamine; Sulfoacetaldehyde; 2-Phospho-D-glycerate; Methanofuran; Coenzyme F420; Formylmethanofuran; O-Phospho-L-serine; S-Formylglutathione; N-Methyl-L-glutamate; Reduced coenzyme F420; Trimethylamine N-oxide; 5,6,7,8-Tetrahydromethanopterin; 5-Formyl-5,6,7,8-tetrahydromethanopterin; Methane; 3-Phosphonooxypyruvate; Coenzyme M; 2-(Methylthio)ethanesulfonate; 5,10-Methenyltetrahydromethanopterin; L-Malyl-CoA; 5,10-Methylenetetrahydromethanopterin; 5-Methyl-5,6,7,8-tetrahydromethanopterin; Coenzyme B; 5-Amino-6-(1-D-ribitylamino)uracil; Coenzyme M 7-mercaptoheptanoylthreonine-phosphate heterodisulfide; 3-Sulfopyruvate; D-arabino-Hex-3-ulose 6-phosphate; (2R)-O-Phospho-3-sulfolactate; (2R)-3-Sulfolactate; S-(Hydroxymethyl)glutathione; (R)-(Homo)2-citrate; 2-Oxopimelate; 2-Oxosuberate; 7-Oxoheptanoic acid; 7-Mercaptoheptanoic acid; 7-Mercaptoheptanoylthreonine; (-)-threo-Iso(homo)2-citrate; (R)-(Homo)3-citrate; (-)-threo-Iso(homo)3-citrate; 5-Methyl-H4SPT; Tetrahydrosarcinapterin; Coenzyme F420-3; Coenzyme F420-1; Coenzyme F420-0; 7,8-Didemethyl-8-hydroxy-5-deazariboflavin; (2S)-Lactyl-2-diphospho-5'-guanosine; (2S)-2-Phospholactate; cis-(Homo)2-aconitate; cis-(Homo)3-aconitate; gamma-Glutamyltyramine; (5-Formylfuran-3-yl)methyl phosphate; [5-(Aminomethyl)furan-3-yl]methyl phosphate; [5-(Aminomethyl)furan-3-yl]methyl diphosphate; (4-{4-[2-(gamma-L-Glutamylamino)ethyl]phenoxymethyl}furan-2-yl)methanamine; 5-Amino-5-(4-hydroxybenzyl)-6-(D-ribitylimino)-5,6-dihydrouracil; Dehydro coenzyme F420-0; Enolpyruvoyl-2-diphospho-5'-guanosine

Modules complete in this genome:
* Serine biosynthesis, glycerate-3P => serine (M00020)

Related pathways:
* Glycolysis / Gluconeogenesis; Pentose phosphate pathway; Glycine, serine and threonine metabolism; Lysine biosynthesis; Glyoxylate and dicarboxylate metabolism; Riboflavin metabolism; Folate biosynthesis; Nitrogen metabolism; Sulfur metabolism
